MapMan bin: Photosynthesis > photophosphorylation > ATP synthase complex > assembly
Species: Lotus japonicus
Database: MapMan bin assignment (PLAZA 5.0)
Identifier: 1.1.9.3
Parent bin: Photosynthesis > photophosphorylation > ATP synthase complex
Child terms with annotated genes: Photosynthesis > photophosphorylation > ATP synthase complex > assembly > assembly factor (CGL160) (1); Photosynthesis > photophosphorylation > ATP synthase complex > assembly > assembly factor (BFA1) (1); Photosynthesis > photophosphorylation > ATP synthase complex > assembly > assembly factor (BFA3) (1)

Photosynthesis > photophosphorylation > ATP synthase complex > assembly > assembly factor (CGL160) (1):
Lj3g0015335

Photosynthesis > photophosphorylation > ATP synthase complex > assembly > assembly factor (BFA1) (1):
- Lj2g0012161

Photosynthesis > photophosphorylation > ATP synthase complex > assembly > assembly factor (BFA3) (1):
Lj3g0017018
